# Naphthalene degradation - Cellvibrio sp. PSBB006
KEGG pathway cell00626
Organism: Cellvibrio sp. PSBB006 (Prokaryotes > Bacteria > other Gammaproteobacteria > Cellvibrio)
Genes are placed on KEGG's reference pathway by orthology. The organism may not use every step.
Class: Metabolism > Xenobiotics biodegradation and metabolism

Reactions
- 1-Hydroxymethylnaphthalene => 1-Naphthaldehyde. 1-Hydroxymethylnaphthalene + NAD+ <=> 1-Naphthaldehyde + NADH + H+ (R06917, EC 1.1.1.1). Catalysed by S-(hydroxymethyl)glutathione dehydrogenase / alcohol dehydrogenase: CBR65_17075.
- (2-Naphthyl)methanol => 2-Naphthaldehyde. (2-Naphthyl)methanol + NAD+ <=> 2-Naphthaldehyde + NADH + H+ (R06927, EC 1.1.1.1). Catalysed by S-(hydroxymethyl)glutathione dehydrogenase / alcohol dehydrogenase: CBR65_17075.
